RNA biosynthesis > DNA-dependent RNA polymerase (Pol) complexes > Pol I-V shared regulatory components > subunit 5
Lolium perenne, MapMan bin assignment (PLAZA 5.0)

Identifier: 15.1.6.3
Parent bin: RNA biosynthesis > DNA-dependent RNA polymerase (Pol) complexes > Pol I-V shared regulatory components

Genes assigned to this bin (4):
- V3.Lp_chr2_0G17234
- V3.Lp_chr2_0G17246
- V3.Lp_chr3_0G18574
- V3.Lp_chr5_0G7968
